# Propanoate metabolism - Myotis myotis (greater mouse-eared bat)
KEGG pathway mmyo00640
Organism: Myotis myotis (greater mouse-eared bat) (Eukaryotes > Animals > Mammals > Chiroptera)
Derived from the reference map by orthology, which does not show that the pathway is active here.
Class: Metabolism > Carbohydrate metabolism

[Propanoyl-CoA metabolism, propanoyl-CoA => succinyl-CoA (module M00741, complete in this genome)]
Step 1: Propanoyl-CoA => (S)-Methylmalonyl-CoA. ATP + Propanoyl-CoA + HCO3- <=> ADP + Orthophosphate + (S)-Methylmalonyl-CoA (R01859, EC 6.4.1.3). Catalysed by propionyl-CoA carboxylase alpha subunit: PCCA (118649783); propionyl-CoA carboxylase beta subunit: PCCB (118668144).
Step 2: (S)-Methylmalonyl-CoA <=> (R)-Methylmalonyl-CoA. (R)-Methylmalonyl-CoA <=> (S)-Methylmalonyl-CoA (R02765, EC 5.1.99.1). Catalysed by methylmalonyl-CoA/ethylmalonyl-CoA epimerase: MCEE (118679196).
Step 3: (R)-Methylmalonyl-CoA <=> Succinyl-CoA (R00833, EC 5.4.99.2). Catalysed by methylmalonyl-CoA mutase: MMUT (118659980).

[Malonate semialdehyde pathway, propanoyl-CoA => acetyl-CoA (module M00013, partly present)]
Step 1: Propanoyl-CoA <=> Propenoyl-CoA. Electron-transferring flavoprotein + Propanoyl-CoA <=> Reduced electron-transferring flavoprotein + Propenoyl-CoA (R04432, EC 1.3.8.1). Catalysed by butyryl-CoA dehydrogenase: ACADS (118678610). Alternatively: Propanoyl-CoA + Oxygen <=> Propenoyl-CoA + Hydrogen peroxide (R12356, EC 1.3.3.6). Catalysed by acyl-CoA oxidase: ACOX3 (118666083), ACOX1 (118671140).
Step 2: Propenoyl-CoA <=> 3-Hydroxypropionyl-CoA. 3-Hydroxypropionyl-CoA <=> Propenoyl-CoA + H2O (R03045, EC 4.2.1.17). Catalysed by enoyl-CoA hydratase: ECHS1 (118669672); enoyl-CoA hydratase / 3-hydroxyacyl-CoA dehydrogenase / 3,2-trans-enoyl-CoA isomerase: EHHADH (118676759); enoyl-CoA hydratase / long-chain 3-hydroxyacyl-CoA dehydrogenase: HADHA (118669207).
Step 3: 3-Hydroxypropionyl-CoA => 3-Hydroxypropanoate. 3-Hydroxypropanoate + CoA <=> 3-Hydroxypropionyl-CoA + H2O (R03158, EC 3.1.2.4). Catalysed by 3-hydroxyisobutyryl-CoA hydrolase: HIBCH (118661177).
Step 4: 3-Hydroxypropanoate <=> 3-Oxopropanoate. Reaction R01608. No gene is listed for this step.
Step 5: 3-Oxopropanoate => Acetyl-CoA. 3-Oxopropanoate + CoA + NAD+ <=> Acetyl-CoA + CO2 + NADH + H+ (R00705, EC 1.2.1.18, 1.2.1.27). Catalysed by malonate-semialdehyde dehydrogenase (acetylating) / methylmalonate-semialdehyde dehydrogenase: ALDH6A1 (118657893). Alternatively: 3-Oxopropanoate + CoA + NADP+ <=> Acetyl-CoA + CO2 + NADPH + H+ (R00706, EC 1.2.1.18). Catalysed by malonate-semialdehyde dehydrogenase (acetylating) / methylmalonate-semialdehyde dehydrogenase: ALDH6A1.

[Further reactions]
* Propanoyl-CoA <=> Propionyladenylate. Propionyladenylate + CoA <=> AMP + Propanoyl-CoA (R00926, EC 6.2.1.1, 6.2.1.17). Catalysed by acetyl-CoA synthetase: ACSS1 (118662803), ACSS2 (118663749); propionyl-CoA synthetase: ACSS3 (118650775).
* Propionyladenylate <=> Propanoate. ATP + Propanoate <=> Diphosphate + Propionyladenylate (R01354, EC 6.2.1.1, 6.2.1.17). Catalysed by acetyl-CoA synthetase: ACSS1, ACSS2; propionyl-CoA synthetase: ACSS3.
* Thiamin diphosphate + 2-Oxobutanoate => 2-(alpha-Hydroxypropyl)thiamine diphosphate. 2-Oxobutanoate + Thiamin diphosphate <=> 2-(alpha-Hydroxypropyl)thiamine diphosphate + CO2 (R10996, EC 1.2.4.4). Catalysed by 2-oxoisovalerate dehydrogenase E1 component subunit alpha: BCKDHA (118674393); 2-oxoisovalerate dehydrogenase E1 component subunit beta: BCKDHB (118659939).
* 2-(alpha-Hydroxypropyl)thiamine diphosphate + Enzyme N6-(lipoyl)lysine <=> Enzyme N6-(S-propyldihydrolipoyl)lysine + Thiamin diphosphate (R10997, EC 1.2.4.4). Catalysed by 2-oxoisovalerate dehydrogenase E1 component subunit alpha: BCKDHA; 2-oxoisovalerate dehydrogenase E1 component subunit beta: BCKDHB.
* Enzyme N6-(S-propyldihydrolipoyl)lysine => Enzyme N6-(dihydrolipoyl)lysine + Propanoyl-CoA. Propanoyl-CoA + Enzyme N6-(dihydrolipoyl)lysine <=> CoA + Enzyme N6-(S-propyldihydrolipoyl)lysine (R10998, EC 2.3.1.168). Catalysed by 2-oxoisovalerate dehydrogenase E2 component (dihydrolipoyl transacylase): DBT (118673146).
* Enzyme N6-(dihydrolipoyl)lysine => Enzyme N6-(lipoyl)lysine. Enzyme N6-(dihydrolipoyl)lysine + NAD+ <=> Enzyme N6-(lipoyl)lysine + NADH + H+ (R07618, EC 1.8.1.4). Catalysed by dihydrolipoyl dehydrogenase: DLD (118665986).
* beta-Alanine <=> 3-Oxopropanoate. beta-Alanine + 2-Oxoglutarate <=> 3-Oxopropanoate + L-Glutamate (R00908, EC 2.6.1.19). Catalysed by 4-aminobutyrate aminotransferase / (S)-3-amino-2-methylpropionate transaminase: ABAT (118656633).
* Acetyl-CoA => Malonyl-CoA. ATP + Acetyl-CoA + HCO3- <=> ADP + Orthophosphate + Malonyl-CoA (R00742, EC 6.4.1.2). Catalysed by acetyl-CoA carboxylase / biotin carboxylase 2: ACACB (118678332); acetyl-CoA carboxylase / biotin carboxylase 1: ACACA (118671691).
* (S)-Methylmalonyl-CoA => Propanoyl-CoA. (S)-Methylmalonyl-CoA <=> Propanoyl-CoA + CO2 (R00923, EC 4.1.1.-). Catalysed by ethylmalonyl-CoA/methylmalonyl-CoA decarboxylase: ECHDC1 (118660408).
* (S)-Methylmalonate semialdehyde => Propanoyl-CoA. (S)-Methylmalonate semialdehyde + CoA + NAD+ <=> Propanoyl-CoA + CO2 + NADH + H+ (R00935, EC 1.2.1.27). Catalysed by malonate-semialdehyde dehydrogenase (acetylating) / methylmalonate-semialdehyde dehydrogenase: ALDH6A1.
* Succinate <=> Succinyl-CoA. GTP + Succinate + CoA <=> GDP + Orthophosphate + Succinyl-CoA (R00432, EC 6.2.1.4). Catalysed by succinyl-CoA synthetase alpha subunit: SUCLG1 (118669385); succinyl-CoA synthetase beta subunit: SUCLA2 (118650121), SUCLG2 (118667905).
* 2-Hydroxybutanoic acid <=> 2-Oxobutanoate. 2-Hydroxybutanoic acid + NAD+ <=> 2-Oxobutanoate + NADH + H+ (R01000, EC 1.1.1.27). Catalysed by L-lactate dehydrogenase: LDHB (118651383), LDHAL6B (118660096), 118664257, LDHA (118664901), 118664903.

[Modules complete in this genome]
* Propanoyl-CoA metabolism, propanoyl-CoA => succinyl-CoA (M00741)
